# RNA processing > organelle machinery > RNA modification > C-to-U RNA editing > PPR-type RNA editing factor activities > RNA editing factor (OTP85)

Organism: Triticum aestivum
Source: MapMan bin assignment (PLAZA 5.0)

Genes assigned to this bin (3):
- LOC123113656 (pentatricopeptide repeat-containing protein At2g02980, chloroplastic)
- LOC123105385 (pentatricopeptide repeat-containing protein At2g02980, chloroplastic)
- LOC123123175 (pentatricopeptide repeat-containing protein At2g02980, chloroplastic-like)

Identifier: 16.11.3.3.4.50
Parent bin: RNA processing > organelle machinery > RNA modification > C-to-U RNA editing > PPR-type RNA editing factor activities
